# Protein modification > phosphorylation > TKL protein kinase superfamily > LRR-VI protein kinase families > protein kinase (LRR-VI-1)

Organism: Davidia involucrata
Source: MapMan bin assignment (PLAZA 5.0)

Genes assigned to this bin (5):
- Dinv11155
- Dinv25672
- Dinv24969
- Dinv34212
- Dinv04775

Identifier: 18.4.1.6.1
Parent bin: Protein modification > phosphorylation > TKL protein kinase superfamily > LRR-VI protein kinase families
